A KEGG organism pathway
Organism: Tachysurus fulvidraco (yellow catfish) (Eukaryotes > Animals > Fishes > Siluriformes)
Derived from the reference map by orthology, which does not show that the pathway is active here.

Reactions
* Capecitabine (JAN/USP/INN) => 5'-Deoxy-5-fluorocytidine. Capecitabine + H2O <=> 5'-Deoxy-5-fluorocytidine + 1-Pentanol + CO2 (R08220, EC 3.1.1.1). Catalysed by carboxylesterase 2: ces2b (113660170).
* 5'-Deoxy-5-fluorocytidine => Doxifluridine (JP19/INN). 5'-Deoxy-5-fluorocytidine + H2O <=> 5'-Deoxy-5-fluorouridine + Ammonia (R08221, EC 3.5.4.5). Catalysed by cytidine deaminase: zgc:103586 (113635224), cdaa (113641754), cdab (113661903).
* Doxifluridine (JP19/INN) => Fluorouracil (JP19/USP/INN). 5'-Deoxy-5-fluorouridine + Orthophosphate <=> 5-FU + 5-Deoxyribose-1-phosphate (R08222, EC 2.4.2.4). Catalysed by thymidine phosphorylase: 113645829.
* Fluorouracil (JP19/USP/INN) => 5,6-Dihydro-5-fluorouracil. 5-FU + NADPH + H+ <=> 5,6-Dihydro-5-fluorouracil + NADP+ (R08226, EC 1.3.1.2). Catalysed by dihydropyrimidine dehydrogenase (NADP+): dpyda.1 (113644504).
* 5,6-Dihydro-5-fluorouracil => alpha-Fluoro-beta-ureidopropionic acid. 5,6-Dihydro-5-fluorouracil + H2O <=> alpha-Fluoro-beta-ureidopropionic acid (R08227, EC 3.5.2.2). Catalysed by dihydropyrimidinase: dpys (113662411).
* alpha-Fluoro-beta-ureidopropionic acid => alpha-Fluoro-beta-alanine. alpha-Fluoro-beta-ureidopropionic acid + H2O <=> alpha-Fluoro-beta-alanine + CO2 + Ammonia (R08228, EC 3.5.1.6). Catalysed by beta-ureidopropionase: upb1 (113656242).
* Fluorouracil (JP19/USP/INN) <=> 5-Fluorouridine. 5-FU + alpha-D-Ribose 1-phosphate <=> 5-Fluorouridine + Orthophosphate (R08229, EC 2.4.2.3). Catalysed by uridine phosphorylase: upp1 (113644458), upp2 (113660848).
* 5-Fluorouridine => 5-Fluorouridine monophosphate. 5-Fluorouridine + ATP <=> 5-Fluorouridine monophosphate + ADP (R08232, EC 2.7.1.48). Catalysed by uridine kinase: si:ch211-243j20.2 (113637405), uckl1b (113641810), uck2b (113649156), uck2a (113655830), uck1 (113664090).
* 5-Fluorouridine monophosphate => 5-Fluorouridine diphosphate. ATP + 5-Fluorouridine monophosphate <=> ADP + 5-Fluorouridine diphosphate (R11891, EC 2.7.4.14). Catalysed by UMP-CMP kinase: cmpk1 (113647103), 113647104.
* 5-Fluorouridine diphosphate => 5-Fluorodeoxyuridine diphosphate. 5-Fluorodeoxyuridine diphosphate + Thioredoxin disulfide + H2O <=> 5-Fluorouridine diphosphate + Thioredoxin (R11893, EC 1.17.4.1). Catalysed by ribonucleoside-diphosphate reductase subunit M1: rrm1 (113649147); ribonucleoside-diphosphate reductase subunit M2: 113655695, rrm2b (113661539).
* 5-Fluorodeoxyuridine diphosphate => 5-Fluorodeoxyuridine triphosphate. ATP + 5-Fluorodeoxyuridine diphosphate <=> ADP + 5-Fluorodeoxyuridine triphosphate (R11895, EC 2.7.4.6). Catalysed by nucleoside-diphosphate kinase: nme3 (113638088), nme4 (113639680), nme7 (113642997), nme6 (113644887), 125140150.
* 5-Fluorodeoxyuridine triphosphate => 5-Fluorodeoxyuridine monophosphate. 5-Fluorodeoxyuridine triphosphate + H2O <=> 5-Fluorodeoxyuridine monophosphate + Diphosphate (R11896, EC 3.6.1.23). Catalysed by dUTP diphosphatase: dut (113663989).
* 5-Fluorodeoxyuridine monophosphate => 5-Fluorodeoxyuridine diphosphate. ATP + 5-Fluorodeoxyuridine monophosphate <=> ADP + 5-Fluorodeoxyuridine diphosphate (R11892, EC 2.7.4.14). Catalysed by UMP-CMP kinase: cmpk1, 113647104.
* 5-Fluorouridine diphosphate => 5-Fluorouridine triphosphate. ATP + 5-Fluorouridine diphosphate <=> ADP + 5-Fluorouridine triphosphate (R11894, EC 2.7.4.6). Catalysed by nucleoside-diphosphate kinase: nme3, nme4, nme7, nme6, 125140150.
* Fluorouracil (JP19/USP/INN) <=> Floxuridine (USP/INN). 5-FU + 2-Deoxy-D-ribose 1-phosphate <=> 5-Fluorodeoxyuridine + Orthophosphate (R08230, EC 2.4.2.4). Catalysed by thymidine phosphorylase: 113645829.
* Floxuridine (USP/INN) => 5-Fluorodeoxyuridine monophosphate. 5-Fluorodeoxyuridine + ATP <=> 5-Fluorodeoxyuridine monophosphate + ADP (R08233, EC 2.7.1.21). Catalysed by thymidine kinase: tk2 (113651417), tk1 (113653485).
* Fluorouracil (JP19/USP/INN) => 5-Fluorouridine monophosphate. 5-FU + 5-Phospho-alpha-D-ribose 1-diphosphate <=> 5-Fluorouridine monophosphate + Diphosphate (R08231, EC 2.4.2.10). Catalysed by uridine monophosphate synthetase: umps (113643701).
* Mercaptopurine (INN) => 6-Thiourate. 6-Mercaptopurine + 2 H2O + 2 Oxygen <=> 6-Thiourate + 2 Hydrogen peroxide (R08235, EC 1.17.3.2). Catalysed by xanthine dehydrogenase/oxidase: xdh (113651189).
* Mercaptopurine (INN) => 6-Methylmercaptopurine. 6-Mercaptopurine + S-Adenosyl-L-methionine <=> 6-Methylmercaptopurine + S-Adenosyl-L-homocysteine (R08236, EC 2.1.1.67). Catalysed by thiopurine S-methyltransferase: tpmt.1 (113644013).
* 6-Methylmercaptopurine => 6-Methylthiopurine 5'-monophosphate ribonucleotide. 6-Methylmercaptopurine + 5-Phospho-alpha-D-ribose 1-diphosphate <=> 6-Methylthiopurine 5'-monophosphate ribonucleotide + Diphosphate (R08238, EC 2.4.2.8). Catalysed by hypoxanthine phosphoribosyltransferase: hprt1 (113636147), hprt1l (113653940).
* Mercaptopurine (INN) => 6-Thioinosine-5'-monophosphate. 6-Mercaptopurine + 5-Phospho-alpha-D-ribose 1-diphosphate <=> 6-Thioinosine-5'-monophosphate + Diphosphate (R08237, EC 2.4.2.8). Catalysed by hypoxanthine phosphoribosyltransferase: hprt1, hprt1l.
* 6-Thioinosine-5'-monophosphate => 6-Methylthiopurine 5'-monophosphate ribonucleotide. 6-Thioinosine-5'-monophosphate + S-Adenosyl-L-methionine <=> 6-Methylthiopurine 5'-monophosphate ribonucleotide + S-Adenosyl-L-homocysteine (R08239, EC 2.1.1.67). Catalysed by thiopurine S-methyltransferase: tpmt.1.
* 6-Thioinosine-5'-monophosphate => 6-Thioxanthine 5'-monophosphate. 6-Thioinosine-5'-monophosphate + NAD+ + H2O <=> 6-Thioxanthine 5'-monophosphate + NADH + H+ (R08240, EC 1.1.1.205). Catalysed by IMP dehydrogenase: impdh2 (113634848), impdh1a (113652478).
* 6-Thioxanthine 5'-monophosphate => 6-Thioguanosine monophosphate. 6-Thioxanthine 5'-monophosphate + ATP + L-Glutamine + H2O <=> 6-Thioguanosine monophosphate + AMP + Diphosphate + L-Glutamate (R08244, EC 6.3.5.2). Catalysed by GMP synthase (glutamine-hydrolysing): gmps (113652631).
* 6-Thioguanosine monophosphate => 6-Methylthioguanosine monophosphate. 6-Thioguanosine monophosphate + S-Adenosyl-L-methionine <=> 6-Methylthioguanosine monophosphate + S-Adenosyl-L-homocysteine (R08246, EC 2.1.1.67). Catalysed by thiopurine S-methyltransferase: tpmt.1.
* 6-Mercaptopurine ribonucleoside triphosphate => 6-Thioinosine-5'-monophosphate. 6-Mercaptopurine ribonucleoside triphosphate + H2O <=> 6-Thioinosine-5'-monophosphate + Diphosphate (R08243, EC 3.6.1.66). Catalysed by XTP/dITP diphosphohydrolase: itpa (113658706).
* Tioguanine (INN) => 6-Thioguanosine monophosphate. Thioguanine + 5-Phospho-alpha-D-ribose 1-diphosphate <=> 6-Thioguanosine monophosphate + Diphosphate (R08245, EC 2.4.2.8). Catalysed by hypoxanthine phosphoribosyltransferase: hprt1, hprt1l.
* Hepatotoxins => R-S-Glutathione. Hepatotoxins + Glutathione <=> R-S-Glutathione (R11905, EC 2.5.1.18). Catalysed by glutathione S-transferase: gstt1b (113634528), 113636306, 113636307, 113645918, gstr (113647373), mgst3a (113648087), gstt2 (113648164), gsta.1 (113655226), mgst3b (113655345), 113656072; glutathione S-transferase P: 113654973.
* Irinotecan (INN) => SN-38. Irinotecan + H2O <=> SN-38 + 1,4'-Bipiperidine-1'-carboxylic acid (R08255, EC 3.1.1.1). Catalysed by carboxylesterase 2: ces2b.
* SN-38 => SN38 glucuronide. SN-38 + UDP-glucuronate <=> SN38 glucuronide + UDP (R08259, EC 2.4.1.17). Catalysed by glucuronosyltransferase: 113641170, ugt5e1 (113642642), 113647049, ugt5f1 (113650819), 113651704, 113651705, 113653159, 113654019, 113654020, 113654065, ugt5g1 (113663224).
* SN38 glucuronide => SN-38. SN38 glucuronide + H2O <=> SN-38 + D-Glucuronate (R08260, EC 3.2.1.31). Catalysed by beta-glucuronidase: gusb (113637231).
* NPC => SN-38. NPC + H2O <=> SN-38 + 4-Amino-1-piperidinecarboxylic acid (R08258, EC 3.1.1.1). Catalysed by carboxylesterase 2: ces2b.

Name of this pathway: Drug metabolism - other enzymes - Tachysurus fulvidraco (yellow catfish)
KEGG pathway tfd00983
Class: Metabolism > Xenobiotics biodegradation and metabolism
